MapMan bin: RNA processing > pre-RNA splicing > spliceosome-associated non-snRNP factor activities > splicing factor (RSZ21/22)
Species: Beta vulgaris subsp. vulgaris
Database: MapMan bin assignment (MapMan store resource 534)
Identifier: 16.1.4.5
Parent bin: RNA processing > pre-RNA splicing > spliceosome-associated non-snRNP factor activities

Genes assigned to this bin (2):
- bv2_045280_eopk
- bv6_149140_hkoy
